Beta-ketoadipate pathway in Billgrantia tianxiuensis

Class: Aromatic compound metabolism. Proteins placed by automatic annotation (unreviewed entries).

Sub-pathway: 5-oxo-4,5-dihydro-2-furylacetate from catechol
Step 3 of 3: muconolactone Delta-isomerase (EC 5.3.3.4). Genes: catC (EKK97_21120, A0A6I6SUZ4)
  (S)-muconolactone = (4,5-dihydro-5-oxofuran-2-yl)-acetate [RHEA:12348]
